Organism: Homo sapiens
Evidence: text mining, prediction, high-throughput screens or automatic expansion of pathway diagrams; not curated as such by hand

Text-mined or predicted regulation:
- Transcription factors without a cited paper, each regulates transcription of [this gene product]: CEBPA, CTCF, ESR1, ETS1, FOS, FOXA1, GATA2, GATA3, HNF4A, MITF, RUNX1, STAT1 [PAZAR, DoRothEA confidence D]; YY1 [ENCODE-proximal]

Target: SHLD1
Identifier: Q8IYI0
Protein name: Shieldin complex subunit 1